A KEGG organism pathway
Organism: Brevibacillus choshinensis (Prokaryotes > Bacteria > Bacilli > Brevibacillus)
The steps and any description are KEGG's general ones. This genome's genes are matched to them by orthology.
Only part of this genome's gene assignments is listed here.

## Reaction sequence 1 (genes listed for only part of it)
1. L-Leucine <=> 4-Methyl-2-oxopentanoate. L-Leucine + 2-Oxoglutarate <=> 4-Methyl-2-oxopentanoate + L-Glutamate (R01090, EC 2.6.1.42). Catalysed by branched-chain amino acid aminotransferase: JNE38_08665.
2. 4-Methyl-2-oxopentanoate + Enzyme N6-(lipoyl)lysine => [Dihydrolipoyllysine-residue (2-methylpropanoyl)transferase] S-(3-methylbutanoyl)dihydrolipoyllysine. 4-Methyl-2-oxopentanoate + Thiamin diphosphate <=> 3-Methyl-1-hydroxybutyl-ThPP + CO2 (R07601, EC 1.2.4.4). Catalysed by 2-oxoisovalerate dehydrogenase E1 component subunit alpha: JNE38_12260, pdhA (JNE38_14445); 2-oxoisovalerate dehydrogenase E1 component subunit beta: JNE38_12265, JNE38_14450. Then: 3-Methyl-1-hydroxybutyl-ThPP + Enzyme N6-(lipoyl)lysine <=> [Dihydrolipoyllysine-residue (2-methylpropanoyl)transferase] S-(3-methylbutanoyl)dihydrolipoyllysine + Thiamin diphosphate (R07602, EC 1.2.4.4). Catalysed by 2-oxoisovalerate dehydrogenase E1 component subunit alpha: JNE38_12260, pdhA; 2-oxoisovalerate dehydrogenase E1 component subunit beta: JNE38_12265, JNE38_14450.
3. [Dihydrolipoyllysine-residue (2-methylpropanoyl)transferase] S-(3-methylbutanoyl)dihydrolipoyllysine => 3-Methylbutanoyl-CoA + Enzyme N6-(dihydrolipoyl)lysine. 3-Methylbutanoyl-CoA + Enzyme N6-(dihydrolipoyl)lysine <=> CoA + [Dihydrolipoyllysine-residue (2-methylpropanoyl)transferase] S-(3-methylbutanoyl)dihydrolipoyllysine (R04097, EC 2.3.1.168). Catalysed by 2-oxoisovalerate dehydrogenase E2 component (dihydrolipoyl transacylase): JNE38_12270, JNE38_14455.
4. Enzyme N6-(dihydrolipoyl)lysine => Enzyme N6-(lipoyl)lysine. Enzyme N6-(dihydrolipoyl)lysine + NAD+ <=> Enzyme N6-(lipoyl)lysine + NADH + H+ (R07618, EC 1.8.1.4). Catalysed by dihydrolipoyl dehydrogenase: lpdA (JNE38_12255), lpdA (JNE38_14460), lpdA (JNE38_14605), lpdA (JNE38_17245).
5. From the product of step 3: 3-Methylbutanoyl-CoA => 3-Methylcrotonyl-CoA. 3-Methylbutanoyl-CoA + FAD <=> 3-Methylcrotonyl-CoA + FADH2 (R04095, EC 1.3.8.7). Catalysed by acyl-CoA dehydrogenase: JNE38_06320, JNE38_13485, JNE38_14220.
6. 3-Methylcrotonyl-CoA => 3-Methylglutaconyl-CoA. Reaction R04138.
7. 3-Methylglutaconyl-CoA <=> (S)-3-Hydroxy-3-methylglutaryl-CoA. Reaction R02085.
8. (S)-3-Hydroxy-3-methylglutaryl-CoA => Acetoacetate. (S)-3-Hydroxy-3-methylglutaryl-CoA <=> Acetyl-CoA + Acetoacetate (R01360, EC 4.1.3.4). Catalysed by hydroxymethylglutaryl-CoA lyase: JNE38_07870, JNE38_19575.

## Reaction sequence 2
1. Propanoyl-CoA => (S)-Methylmalonyl-CoA. ATP + Propanoyl-CoA + HCO3- <=> ADP + Orthophosphate + (S)-Methylmalonyl-CoA (R01859, EC 6.4.1.3). Catalysed by propionyl-CoA carboxylase beta subunit: JNE38_14085.
2. (S)-Methylmalonyl-CoA <=> (R)-Methylmalonyl-CoA. (R)-Methylmalonyl-CoA <=> (S)-Methylmalonyl-CoA (R02765, EC 5.1.99.1). Catalysed by methylmalonyl-CoA/ethylmalonyl-CoA epimerase: mce (JNE38_12280).
3. (R)-Methylmalonyl-CoA <=> Succinyl-CoA (R00833, EC 5.4.99.2). Catalysed by methylmalonyl-CoA mutase: JNE38_14070, scpA (JNE38_14075).

## Further reactions
- L-Leucine <=> 4-Methyl-2-oxopentanoate. L-Leucine + H2O + NAD+ <=> 4-Methyl-2-oxopentanoate + Ammonia + NADH + H+ (R01088, EC 1.4.1.9). Catalysed by leucine dehydrogenase: JNE38_12250.
- 3-Methyl-2-oxobutanoic acid + Thiamin diphosphate => 2-Methyl-1-hydroxypropyl-ThPP. 3-Methyl-2-oxobutanoic acid + Thiamin diphosphate <=> 2-Methyl-1-hydroxypropyl-ThPP + CO2 (R07599, EC 1.2.4.4). Catalysed by 2-oxoisovalerate dehydrogenase E1 component subunit alpha: JNE38_12260, pdhA; 2-oxoisovalerate dehydrogenase E1 component subunit beta: JNE38_12265, JNE38_14450.
- 2-Methyl-1-hydroxypropyl-ThPP + Enzyme N6-(lipoyl)lysine <=> [Dihydrolipoyllysine-residue (2-methylpropanoyl)transferase] S-(2-methylpropanoyl)dihydrolipoyllysine + Thiamin diphosphate (R07600, EC 1.2.4.4). Catalysed by 2-oxoisovalerate dehydrogenase E1 component subunit alpha: JNE38_12260, pdhA; 2-oxoisovalerate dehydrogenase E1 component subunit beta: JNE38_12265, JNE38_14450.
- (S)-3-Methyl-2-oxopentanoic acid + Thiamin diphosphate => 2-Methyl-1-hydroxybutyl-ThPP. (S)-3-Methyl-2-oxopentanoic acid + Thiamin diphosphate <=> 2-Methyl-1-hydroxybutyl-ThPP + CO2 (R07603, EC 1.2.4.4). Catalysed by 2-oxoisovalerate dehydrogenase E1 component subunit alpha: JNE38_12260, pdhA; 2-oxoisovalerate dehydrogenase E1 component subunit beta: JNE38_12265, JNE38_14450.
- Enzyme N6-(lipoyl)lysine + 2-Methyl-1-hydroxybutyl-ThPP => [Dihydrolipoyllysine-residue (2-methylpropanoyl)transferase] S-(2-methylbutanoyl)dihydrolipoyllysine + Thiamin diphosphate. 2-Methyl-1-hydroxybutyl-ThPP + Enzyme N6-(lipoyl)lysine <=> [Dihydrolipoyllysine-residue (2-methylpropanoyl)transferase] S-(2-methylbutanoyl)dihydrolipoyllysine + Thiamin diphosphate (R07604, EC 1.2.4.4). Catalysed by 2-oxoisovalerate dehydrogenase E1 component subunit alpha: JNE38_12260, pdhA; 2-oxoisovalerate dehydrogenase E1 component subunit beta: JNE38_12265, JNE38_14450.
- [Dihydrolipoyllysine-residue (2-methylpropanoyl)transferase] S-(2-methylbutanoyl)dihydrolipoyllysine => (S)-2-Methylbutanoyl-CoA + Enzyme N6-(dihydrolipoyl)lysine. (S)-2-Methylbutanoyl-CoA + Enzyme N6-(dihydrolipoyl)lysine <=> CoA + [Dihydrolipoyllysine-residue (2-methylpropanoyl)transferase] S-(2-methylbutanoyl)dihydrolipoyllysine (R03174, EC 2.3.1.168). Catalysed by 2-oxoisovalerate dehydrogenase E2 component (dihydrolipoyl transacylase): JNE38_12270, JNE38_14455.
- (S)-2-Methylbutanoyl-CoA => 2-Methylbut-2-enoyl-CoA. (S)-2-Methylbutanoyl-CoA + Acceptor <=> 2-Methylbut-2-enoyl-CoA + Reduced acceptor (R03172, EC 1.3.8.1, 1.3.8.7). Catalysed by butyryl-CoA dehydrogenase: JNE38_28990; acyl-CoA dehydrogenase: JNE38_06320, JNE38_13485, JNE38_14220.
- 2-Methylbut-2-enoyl-CoA => (2S,3S)-3-Hydroxy-2-methylbutanoyl-CoA. (2S,3S)-3-Hydroxy-2-methylbutanoyl-CoA <=> 2-Methylbut-2-enoyl-CoA + H2O (R04204, EC 4.2.1.17). Catalysed by enoyl-CoA hydratase: JNE38_27100.
- 2-Methylacetoacetyl-CoA => Propanoyl-CoA + Acetyl-CoA. Propanoyl-CoA + Acetyl-CoA <=> CoA + 2-Methylacetoacetyl-CoA (R00927, EC 2.3.1.16). Catalysed by acetyl-CoA acyltransferase: JNE38_13470, JNE38_26625.
- Acetyl-CoA <=> Acetoacetyl-CoA. 2 Acetyl-CoA <=> CoA + Acetoacetyl-CoA (R00238, EC 2.3.1.16, 2.3.1.9). Catalysed by acetyl-CoA C-acetyltransferase: JNE38_09180, JNE38_16355, JNE38_27080, JNE38_28770, JNE38_29005; acetyl-CoA acyltransferase: JNE38_13470, JNE38_26625.
- [Dihydrolipoyllysine-residue (2-methylpropanoyl)transferase] S-(2-methylpropanoyl)dihydrolipoyllysine => 2-Methylpropanoyl-CoA + Enzyme N6-(dihydrolipoyl)lysine. 2-Methylpropanoyl-CoA + Enzyme N6-(dihydrolipoyl)lysine <=> CoA + [Dihydrolipoyllysine-residue (2-methylpropanoyl)transferase] S-(2-methylpropanoyl)dihydrolipoyllysine (R02662, EC 2.3.1.168). Catalysed by 2-oxoisovalerate dehydrogenase E2 component (dihydrolipoyl transacylase): JNE38_12270, JNE38_14455.
- 2-Methylpropanoyl-CoA => 2-Methylprop-2-enoyl-CoA. 2-Methylpropanoyl-CoA + Acceptor <=> 2-Methylprop-2-enoyl-CoA + Reduced acceptor (R02661, EC 1.3.8.1, 1.3.8.7). Catalysed by butyryl-CoA dehydrogenase: JNE38_28990; acyl-CoA dehydrogenase: JNE38_06320, JNE38_13485, JNE38_14220.
- 2-Methylprop-2-enoyl-CoA => (S)-3-Hydroxyisobutyryl-CoA. 2-Methylprop-2-enoyl-CoA + H2O <=> (S)-3-Hydroxyisobutyryl-CoA (R04224, EC 4.2.1.17). Catalysed by enoyl-CoA hydratase: JNE38_27100.
- (S)-3-Hydroxyisobutyrate <=> (S)-Methylmalonate semialdehyde. (S)-3-Hydroxyisobutyrate + NAD+ <=> (S)-Methylmalonate semialdehyde + NADH + H+ (R05066, EC 1.1.1.31). Catalysed by 3-hydroxyisobutyrate dehydrogenase: JNE38_04935, JNE38_14845, JNE38_24085.
- (S)-Methylmalonate semialdehyde => Methylmalonate. (S)-Methylmalonate semialdehyde + NAD+ + H2O <=> Methylmalonate + NADH + H+ (R03869, EC 1.2.1.3). Catalysed by aldehyde dehydrogenase (NAD+): JNE38_07805.
- 3-Methylcrotonyl-CoA <=> 3-Hydroxyisovaleryl-CoA. 3-Hydroxyisovaleryl-CoA <=> 3-Methylcrotonyl-CoA + H2O (R04137, EC 4.2.1.17). Catalysed by enoyl-CoA hydratase: JNE38_27100.
- Acetoacetate <=> Acetoacetyl-CoA. Succinyl-CoA + Acetoacetate <=> Succinate + Acetoacetyl-CoA (R00410, EC 2.8.3.5). Catalysed by 3-oxoacid CoA-transferase subunit A: JNE38_26880; 3-oxoacid CoA-transferase subunit B: JNE38_26885.
- L-Valine <=> 3-Methyl-2-oxobutanoic acid. L-Valine + 2-Oxoglutarate <=> 3-Methyl-2-oxobutanoic acid + L-Glutamate (R01214, EC 2.6.1.42). Catalysed by branched-chain amino acid aminotransferase: JNE38_08665.
- L-Valine <=> 3-Methyl-2-oxobutanoic acid. L-Valine + H2O + NAD+ <=> 3-Methyl-2-oxobutanoic acid + Ammonia + NADH + H+ (R01434, EC 1.4.1.9). Catalysed by leucine dehydrogenase: JNE38_12250.
- 2-Methyl-3-oxopropanoate => Propanoyl-CoA. 2-Methyl-3-oxopropanoate + CoA + NAD+ <=> Propanoyl-CoA + CO2 + NADH + H+ (R00922, EC 1.2.1.27). Catalysed by malonate-semialdehyde dehydrogenase (acetylating) / methylmalonate-semialdehyde dehydrogenase: JNE38_16975.
- L-Isoleucine => (S)-3-Methyl-2-oxopentanoic acid. L-Isoleucine + H2O + Oxygen <=> (S)-3-Methyl-2-oxopentanoic acid + Ammonia + Hydrogen peroxide (R02197, EC 1.4.3.2). Catalysed by L-amino-acid oxidase: JNE38_14535.
- L-Isoleucine <=> (S)-3-Methyl-2-oxopentanoic acid. L-Isoleucine + 2-Oxoglutarate <=> (S)-3-Methyl-2-oxopentanoic acid + L-Glutamate (R02199, EC 2.6.1.42). Catalysed by branched-chain amino acid aminotransferase: JNE38_08665.
- L-3-Aminoisobutanoate <=> (S)-Methylmalonate semialdehyde. L-3-Aminoisobutanoate + 2-Oxoglutarate <=> (S)-Methylmalonate semialdehyde + L-Glutamate (R04188, EC 2.6.1.22). Catalysed by 4-aminobutyrate aminotransferase / (S)-3-amino-2-methylpropionate transaminase / 5-aminovalerate transaminase: gabT (JNE38_11055), gabT (JNE38_23655).

Name of this pathway: Valine, leucine and isoleucine degradation - Brevibacillus choshinensis
KEGG pathway bchs00280
Class: Metabolism > Amino acid metabolism
